A KEGG organism pathway
Organism: Homoserinibacter sp. YIM 151385 (Prokaryotes > Bacteria > Actinomycetota > Homoserinibacter)
Genes are placed on KEGG's reference pathway by orthology. The organism may not use every step.
Only part of this genome's gene assignments is listed here.

Genes:
* ligA (OF852_06030): NAD-dependent DNA ligase LigA [K01972; EC 6.5.1.2]
* dnaB (OF852_10070): replicative DNA helicase [K02314; EC 5.6.2.3]
* dnaG (OF852_02255): DNA primase [K02316; EC 2.7.7.101]
* polA (OF852_03285): DNA polymerase I [K02335; EC 2.7.7.7]
* dnaE (OF852_03885): DNA polymerase III subunit alpha [K02337; EC 2.7.7.7]
* dnaN (OF852_09965): DNA polymerase III subunit beta [K02338; EC 2.7.7.7]
* holA (OF852_05025): DNA polymerase III subunit delta [K02340; EC 2.7.7.7]
* OF852_07910: DNA polymerase III subunit delta' [K02341; EC 2.7.7.7]
* OF852_00485: 3'-5' exonuclease [K02342; EC 2.7.7.7]
* OF852_03035: 3'-5' exonuclease [K02342; EC 2.7.7.7]
* OF852_08035: DNA polymerase III subunit gamma and tau [K02343; EC 2.7.7.7]
* ssb (OF852_02795): single-stranded DNA-binding protein [K03111]
* OF852_05580: single-stranded DNA-binding protein [K03111]
* OF852_10055: single-stranded DNA-binding protein [K03111]

Name of this pathway: DNA replication - Homoserinibacter sp. YIM 151385
KEGG pathway hom03030
Class: Genetic Information Processing > Replication and repair
